Riboflavin metabolism - Glutamicibacter ectropisis
KEGG pathway gey00740
Organism: Glutamicibacter ectropisis (Prokaryotes > Bacteria > Actinomycetota > Glutamicibacter)
Derived from the reference map by orthology, which does not show that the pathway is active here.
Only part of this genome's gene assignments is listed here.
Class: Metabolism > Metabolism of cofactors and vitamins

Reactions:
  GTP => 2,5-Diamino-6-(5-phospho-D-ribosylamino)pyrimidin-4(3H)-one. GTP + 4 H2O <=> Formate + 2,5-Diamino-6-(5-phospho-D-ribosylamino)pyrimidin-4(3H)-one + 2 Orthophosphate (R00425, EC 3.5.4.25). Catalysed by 3,4-dihydroxy 2-butanone 4-phosphate synthase / GTP cyclohydrolase II: ribB (QMQ05_09665).
  2,5-Diamino-6-(5-phospho-D-ribosylamino)pyrimidin-4(3H)-one => 5-Amino-6-(5'-phosphoribosylamino)uracil. 2,5-Diamino-6-(5-phospho-D-ribosylamino)pyrimidin-4(3H)-one + H2O <=> 5-Amino-6-(5'-phosphoribosylamino)uracil + Ammonia (R03459, EC 3.5.4.26). Catalysed by diaminohydroxyphosphoribosylaminopyrimidine deaminase / 5-amino-6-(5-phosphoribosylamino)uracil reductase: ribD (QMQ05_09675).
  5-Amino-6-(5'-phosphoribosylamino)uracil => 5-Amino-6-(5'-phospho-D-ribitylamino)uracil. 5-Amino-6-(5'-phospho-D-ribitylamino)uracil + NADP+ <=> 5-Amino-6-(5'-phosphoribosylamino)uracil + NADPH + H+ (R03458, EC 1.1.1.193). Catalysed by diaminohydroxyphosphoribosylaminopyrimidine deaminase / 5-amino-6-(5-phosphoribosylamino)uracil reductase: ribD.
  D-Ribulose 5-phosphate => L-3,4-Dihydroxybutan-2-one 4-phosphate. D-Ribulose 5-phosphate <=> L-3,4-Dihydroxybutan-2-one 4-phosphate + Formate (R07281, EC 4.1.99.12). Catalysed by 3,4-dihydroxy 2-butanone 4-phosphate synthase / GTP cyclohydrolase II: ribB.
  Prenol => Dimethylallyl phosphate. Prenol + ATP <=> Dimethylallyl phosphate + ADP (R12897, EC 2.7.1.-). Catalysed by hydroxyethylthiazole kinase: thiM (QMQ05_00355).
